Shoot gravitropism: development, growth, and architecture of shoot in response to gravity

Organism: Triticum spelta subsp. spelta
Source: Plant Reactome R-TSP-9924422; GO: gravitropism (GO:0009630)

Inferred computationally, by protein orthology, from the curated rice pathway; names of forms and residue numbers follow that pathway's proteins.

Parent pathway: Gravitropism under normal or artificial gravity environments
Child pathways:
- Gravity sensing and statolith sedimentation
- Strigolactone signaling
- Strigolactone-mediated axillary bud dormancy and suppression of tillering
- Shoot (tiller) formation and regulation of tiller angle
- Regulation of lemma joint development and leaf angle by cytokinin

Participating genes (sub-pathways included) (120): TraesTSP1A01G180700, TraesTSP1A01G243400, TraesTSP1A01G328600, TraesTSP1B01G185200, TraesTSP1B01G246000, TraesTSP1B01G333700, TraesTSP1D01G177700, TraesTSP1D01G332100, TraesTSP1D01G332200, TraesTSP2A01G081000, TraesTSP2A01G444100, TraesTSP2A01G444200, TraesTSP2A01G445300, TraesTSP2B01G029900, TraesTSP2B01G255300, TraesTSP2B01G470100, TraesTSP2B01G470200, TraesTSP2B01G472000, TraesTSP2D01G021700, TraesTSP2D01G446400, TraesTSP2D01G446500, TraesTSP2D01G447200, TraesTSP3A01G079600, TraesTSP3A01G079700, TraesTSP3A01G125800, TraesTSP3A01G193600, TraesTSP3A01G262700, TraesTSP3A01G300300, TraesTSP3A01G496500, TraesTSP3B01G105500, TraesTSP3B01G158000, TraesTSP3B01G229800, TraesTSP3B01G294200, TraesTSP3B01G336600, TraesTSP3D01G134700, TraesTSP3D01G199400, TraesTSP3D01G262600, TraesTSP3D01G298700, TraesTSP4A01G028000, TraesTSP4A01G041900, TraesTSP4A01G048800, TraesTSP4A01G087100, TraesTSP4A01G134000, TraesTSP4A01G159300, TraesTSP4A01G190000, TraesTSP4A01G282800, TraesTSP4A01G428100, TraesTSP4B01G044900, TraesTSP4B01G143500, TraesTSP4B01G175600, TraesTSP4B01G188400, TraesTSP4B01G274700, TraesTSP4B01G278600, TraesTSP4B01G278700, TraesTSP4B01G296200, TraesTSP4B01G364400, TraesTSP4B01G364600, TraesTSP4B01G379100, TraesTSP4D01G042400, TraesTSP4D01G137200, TraesTSP4D01G174900, TraesTSP4D01G189200, TraesTSP4D01G235700, TraesTSP4D01G274400, TraesTSP4D01G293700, TraesTSP4D01G358800, TraesTSP4D01G358900, TraesTSP4D01G359000, TraesTSP4D01G359100, TraesTSP4D01G370700, TraesTSP5A01G165000, TraesTSP5A01G333000, TraesTSP5A01G539400, TraesTSP5A01G539500, TraesTSP5A01G539600, TraesTSP5A01G539700, TraesTSP5B01G167300, TraesTSP5B01G343800, TraesTSP5B01G371400, TraesTSP5D01G174400, TraesTSP5D01G347500, TraesTSP5D01G377400, TraesTSP6A01G162800, TraesTSP6A01G250700, TraesTSP6A01G252700, TraesTSP6A01G274700, TraesTSP6A01G403100, TraesTSP6B01G236700, TraesTSP6B01G318700, TraesTSP6B01G320900, TraesTSP6B01G346200, TraesTSP6B01G498700, TraesTSP6D01G183800, TraesTSP6D01G265000, TraesTSP6D01G266800, TraesTSP6D01G290300, TraesTSP6D01G428400, TraesTSP7A01G087900, TraesTSP7A01G115700, TraesTSP7A01G267100, TraesTSP7A01G320500, TraesTSP7A01G371400, TraesTSP7A01G447900, TraesTSP7A01G451600, TraesTSP7A01G532400, TraesTSP7B01G009100, TraesTSP7B01G164000, TraesTSP7B01G209500, TraesTSP7B01G256200, TraesTSP7B01G336800, TraesTSP7B01G342500, TraesTSP7B01G428300, TraesTSP7D01G090400, TraesTSP7D01G119000, TraesTSP7D01G273300, TraesTSP7D01G323600, TraesTSP7D01G369400, TraesTSP7D01G446100, TraesTSP7D01G449700, TraesTSP7D01G525900